Polyketide sugar unit biosynthesis - Corynebacterium testudinoris
KEGG pathway cted00523
Organism: Corynebacterium testudinoris (Prokaryotes > Bacteria > Actinomycetota > Corynebacterium)
Projected from a reference pathway through KEGG orthologs, so not all of it need apply to this organism.
Class: Metabolism > Metabolism of terpenoids and polyketides

[dTDP-L-Rha biosynthesis, Glc-1P => dTDP-L-Rha (module M00793, complete in this genome)]
Step 1: D-Glucose 1-phosphate => dTDP-glucose. dTTP + D-Glucose 1-phosphate <=> Diphosphate + dTDP-glucose (R02328, EC 2.7.7.24). Catalysed by glucose-1-phosphate thymidylyltransferase: rmlA (CTEST_01395).
Step 2: dTDP-glucose => dTDP-4-oxo-6-deoxy-D-glucose. dTDP-glucose <=> dTDP-4-oxo-6-deoxy-D-glucose + H2O (R06513, EC 4.2.1.46). Catalysed by dTDP-glucose 4,6-dehydratase: rmlB (CTEST_01405).
Step 3: dTDP-4-oxo-6-deoxy-D-glucose <=> dTDP-4-dehydro-beta-L-rhamnose (R06514, EC 5.1.3.13). Catalysed by dTDP-4-dehydrorhamnose 3,5-epimerase/reductase: CTEST_01400.
Step 4: dTDP-4-dehydro-beta-L-rhamnose => dTDP-L-rhamnose. dTDP-L-rhamnose + NADP+ <=> dTDP-4-dehydro-beta-L-rhamnose + NADPH + H+ (R02777, EC 1.1.1.133). Catalysed by dTDP-4-dehydrorhamnose 3,5-epimerase/reductase: CTEST_01400.

[Modules complete in this genome]
* dTDP-L-Rha biosynthesis, Glc-1P => dTDP-L-Rha (M00793)
